Organism: Rattus norvegicus (translated from human by orthology)

Regulation collected from pathway and interaction resources:
Binding partners, no direction known: A0A8I6AGT0 [HuRI, IntAct; PMID 25416956, 31515488, 32296183]; A6HU14 [HuRI, IntAct; PMID 25416956, 31515488, 32296183]; A6IQP0 [HuRI, IntAct; PMID 25416956, 31515488, 32296183]; A6KNN7 [HuRI, IntAct; PMID 25416956, 31515488, 32296183]; Bnip3 [InnateDB, IntAct; PMID 25416956, 32296183]; Bnip3l [InnateDB, IntAct; PMID 25416956, 31515488]; Gimap5 [HuRI, IntAct; PMID 25416956, 32296183]; Mal [HuRI, IntAct; PMID 25416956, 31515488, 32296183]; Mall [HuRI, IntAct; PMID 25416956, 31515488, 32296183]; Tmem147 [HuRI, IntAct; PMID 25416956, 31515488, 32296183]; Tmem218 [HuRI, IntAct; PMID 25416956, 29892012, 31515488, 32296183]; Vti1b [HuRI, IntAct; PMID 25416956, 31515488, 32296183]

Target: Ldlrad1
Identifier: D4A460